One subsystem of Xam_BiGG_full_media (davidoctaviobotero/Xpm_metabolic_model), a genome-scale metabolic model of Xanthomonas phaseoli pv. manihotis str. CIO151: 4 reactions and 8 genes.
The model file names no subsystems; reactions are grouped by the subsystem or pathway that their identifiers have in BiGG, VMH, KEGG or MetaCyc, so a group may be only a fragment of its pathway.

- D-Alanine <=> L-Alanine in the cytosol. Alanine racemase (EC 5.1.1.1), encoded by 1185660.4.peg.3765 or 1185660.4.peg.1846.
- H2O + D-Alanine + H+ + FAD <=> Pyruvate + FADH2 + Ammonium in the cytosol. D-Amino acid dehydrogenase (EC 1.4.99.1), encoded by 1185660.4.peg.3766 or 1185660.4.peg.2660.
- L-Asparagine + H2O => L-Aspartate + Ammonium in the cytosol. L-asparaginase (EC 3.5.1.1, 3.5.1.38, 3.5.5.4), encoded by 1185660.4.peg.959 or 1185660.4.peg.2814. Closed in the default model.
- H2O + ATP C10H12N5O13P3 + L-Aspartate + L-Glutamine => L-Glutamate + L-Asparagine + H+ + AMP C10H12N5O7P + Diphosphate in the cytosol. Asparagine synthase (glutamine-hydrolysing) (EC 6.3.5.4), encoded by 1185660.4.peg.1339 or 1185660.4.peg.1291.

Genes: 1185660.4.peg.3765, 1185660.4.peg.1846, 1185660.4.peg.959, 1185660.4.peg.2814, 1185660.4.peg.1339, 1185660.4.peg.1291, 1185660.4.peg.3766, 1185660.4.peg.2660

Subsystem: Alanine and Aspartate Metabolism